Transport of small molecules

Organism: Canis familiaris
Source: Reactome R-CFA-382551; GO: transport (GO:0006810)

Inferred computationally, by protein orthology, from the curated human pathway; names of forms and residue numbers follow that pathway's proteins.

Contains the pathways:
- Ion channel transport
- O2/CO2 exchange in erythrocytes
- Lipoprotein metabolism
- SLC-mediated transmembrane transport
- Mitochondrial calcium ion transport
- Aquaporin-mediated transport
- Intracellular oxygen transport
- Glycosphingolipid transport
- ABC-family protein mediated transport
- Iron uptake and transport
- Miscellaneous transport and binding events

Members (sub-pathways included) (622): A0A8I3MKF8, A0A8I3NUE4, A0A8I3P1G9, A0A8I3P6M7, A0A8I3PFZ3, A0A8I3PJW0, A0A8I3PNY6, A0A8I3RYN2, A2M, ABCA1, ABCA12, ABCA3, ABCA4, ABCA5, ABCA7, ABCA8, ABCB1, ABCB4, ABCB5, ABCB6, ABCB7, ABCB8, ABCB9, ABCC1, ABCC10, ABCC11, ABCC2, ABCC3, ABCC5, ABCC6, ABCC9, ABCD1, ABCD2, ABCD3, ABCF1, ABCG1, ABCG2, ABCG4, ABCG5, ABCG8, ACO1, ADD1, ADD2, ADD3, ADRM1, AFG3L2, AHCYL2, ALB, ANGPTL3, ANGPTL4, ANGPTL8, ANKH, ANKRD45, ANO1, ANO2, ANO3, ANO4, ANO5, ANO6, ANO7, ANO8, ANO9, AP2A1, AP2A2, AP2M1, AP2S1, APOA1, APOA2, APOA4, APOA5, APOB, APOBR, APOC1, APOC2, APOC3, APOC4, APOD, AQP1, AQP10, AQP11, AQP12, AQP2, AQP3, AQP4, AQP6, AQP7, AQP8, AQP9, ARF1, ARL2, ARL2BP, ASIC2, ASIC3, ASIC4, ASIC5, ASPH, ATP10A, ATP10B, ATP10D, ATP11A, ATP11B, ATP11C, ATP12A, ATP13A1, ATP13A2, ATP13A4, ATP13A5, ATP1A1, ATP1A3, ATP1A4, ATP1B1, ATP1B2, ATP1B3, ATP2A1, ATP2A2, ATP2A3, ATP2B1, ATP2B2, ATP2B3, ATP2B4, ATP2C1, ATP2C2, ATP4A, ATP4B, ATP6AP1, ATP6V0A1, ATP6V0A4, ATP6V0B, ATP6V0C, ATP6V0D1, ATP6V0D2, ATP6V0E1, ATP6V1A, ATP6V1B1, ATP6V1B2, ATP6V1C1, ATP6V1C2, ATP6V1D, ATP6V1E1, ATP6V1E2, ATP6V1F, ATP6V1G1, ATP6V1G3, ATP6V1H, ATP7A, ATP7B, ATP8A1, ATP8A2, ATP8B1, ATP8B2, ATP8B4, ATP9A, ATP9B, AVP, AVPR2, AZGP1, Abcc4, BEST1, BEST2, BEST3, BEST4, BMP1, BSND, CA1, CA2, CA4, CAMK2A, CAMK2B, CAMK2G, CAND1, CELSR3, CFTR, CLCA1, CLCA2, CLCA4, CLCN1, CLCN2, CLCN4, CLCN5, CLCN6, CLCN7, CLCNK, CLIC2, CLN3, CLTA, CLTC, CP, CPTP, CTNS, CUL1, CYB5R1, CYB5R2, CYB5R4, CYB5RL, CYBRD1, CYGB, DERL1, DERL2, DERL3, DMTN, EIF2S1, EIF2S2, EIF2S3, ERLEC1, ERLIN1, ERLIN2, ESYT1, ESYT2, ESYT3, FBXL5, FGF21, FLVCR1, FTH1, FTL, FURIN, FXYD1, FXYD2, FXYD3, FXYD4, FXYD6, FXYD7, GLTP, GNAS, GNB1, GNB2, GNB3, GNB4, GNB5, GNG11, GNG13, GNG2, GNG3, GNG4, GNG8, GNGT1, GNGT2, GPIHBP1, HBQ1, HDLBP, HEPH, HFE, HMOX1, HMOX2, HSD17B3, IREB2, KCNJ11, LCAT, LCN12, LCN15, LCN2, LCN9, LDLR, LDLRAP1, LIPA, LIPC, LIPG, LOC100686569, LOC119868749, LOC119872581, LOC119874625, LOC119876190, LOC119876970, LOC119877015, LOC119878918, LOC119880472, LOC608550, LOC609402, LPL, LRRC8A, LRRC8C, LRRC8D, LRRC8E, LRRK1, MAGT1, MAIP1, MB, MCOLN1, MCOLN2, MCOLN3, MCU, MCUB, MFSD4B, MICU1, MICU2, MICU3, MIP, MRS2, MTTP, MYLIP, MYO5B, NALCN, NCEH1, NEDD4L, NEDD8, NEK4, NIPA1, NIPA2, NIPAL1, NIPAL2, NIPAL3, NIPAL4, NPC1, NPC2, NR1H2, NR1H3, OBP2B, OS9, OSTM1, P4HB, PARL, PCSK5, PCSK6, PDZD11, PEX19, PEX3, PHB1, PHB2, PLEKHA8, PLN, PLTP, PMPCA, PMPCB, PSMA1, PSMA2, PSMA3, PSMA4, PSMA5, PSMA7, PSMB1, PSMB2, PSMB3, PSMB5, PSMB6, PSMB7, PSMC1, PSMC2, PSMC3, PSMC4, PSMC5, PSMC6, PSMD1, PSMD11, PSMD12, PSMD13, PSMD2, PSMD3, PSMD6, PSMD7, PSMD8, RAB11A, RAB11FIP2, RAF1, RHAG, RHBG, RHCG, RNF5, RPS27A, RYR1, RYR2, RYR3, SCARB1, SCNN1A, SCNN1B, SCNN1D, SCNN1G, SEL1L, SGK1, SGK3, SLC10A6, SLC11A1, SLC11A2, SLC12A1, SLC12A2, SLC12A3, SLC12A5, SLC12A6, SLC12A7, SLC13A1, SLC13A2, SLC13A3, SLC13A4, SLC13A5, SLC14A1, SLC15A1, SLC15A4, SLC16A10, SLC16A2, SLC17A1, SLC17A3, SLC17A5, SLC17A6, SLC17A7, SLC17A8, SLC1A1, SLC1A2, SLC1A3, SLC1A4, SLC1A5, SLC1A6, SLC1A7, SLC20A1, SLC20A2, SLC22A1, SLC22A11, SLC22A12, SLC22A15, SLC22A16, SLC22A18, SLC22A2, SLC22A3, SLC22A5, SLC22A6, SLC22A8, SLC24A2, SLC24A3, SLC24A4, SLC24A5, SLC25A1, SLC25A10, SLC25A11, SLC25A18, SLC25A22, SLC25A26, SLC25A29, SLC25A4, SLC25A5, SLC25A6, SLC26A1, SLC26A11, SLC26A2, SLC26A3, SLC26A4, SLC26A7, SLC26A9, SLC27A1, SLC27A4, SLC27A6, SLC28A3, SLC29A1, SLC29A2, SLC29A3, SLC29A4, SLC2A1, SLC2A10, SLC2A11, SLC2A12, SLC2A13, SLC2A2, SLC2A3, SLC2A4, SLC2A6, SLC2A8, SLC2A9, SLC30A1, SLC30A10, SLC30A5, SLC30A8, SLC31A1, SLC32A1, SLC33A1, SLC34A1, SLC34A2, SLC34A3, SLC35A1, SLC35A2, SLC35A3, SLC35B2, SLC35B3, SLC35B4, SLC35C1, SLC35D1, SLC36A1, SLC36A3, SLC36A4, SLC38A1, SLC38A2, SLC38A3, SLC38A4, SLC38A5, SLC39A1, SLC39A14, SLC39A2, SLC39A3, SLC39A4, SLC39A6, SLC39A7, SLC39A8, SLC3A1, SLC3A2, SLC40A1, SLC41A1, SLC41A2, SLC43A1, SLC43A2, SLC44A1, SLC44A2, SLC44A3, SLC44A4, SLC44A5, SLC45A3, SLC46A1, SLC47A1, SLC47A2, SLC4A1, SLC4A10, SLC4A2, SLC4A3, SLC4A4, SLC4A5, SLC4A7, SLC4A8, SLC4A9, SLC50A1, SLC5A1, SLC5A10, SLC5A11, SLC5A12, SLC5A2, SLC5A3, SLC5A4, SLC5A5, SLC5A6, SLC5A7, SLC5A8, SLC5A9, SLC66A1, SLC6A1, SLC6A11, SLC6A12, SLC6A13, SLC6A14, SLC6A15, SLC6A19, SLC6A2, SLC6A20, SLC6A3, SLC6A4, SLC6A5, SLC6A6, SLC6A7, SLC6A9, SLC7A1, SLC7A10, SLC7A11, SLC7A2, SLC7A5, SLC7A6, SLC7A8, SLC7A9, SLC8A2, SLC8A3, SLC8B1, SLC9A1, SLC9A2, SLC9A3, SLC9A4, SLC9A5, SLC9A6, SLC9A7, SLC9A8, SLC9A9, SLC9B1, SLC9B2, SLCO1A2, SLCO1B2, SLCO1C1, SLCO2A1, SLCO2B1, SLCO3A1, SLCO4A1, SLCO4C1, SMDT1, SNX12, SOAT1, SOAT2, SPG7, SRI, STEAP3, STOM, STOML2, STOML3, TCIRG1, TCTN2, TFRC, TPCN1, TPCN2, TRDN, TRPA1, TRPC1, TRPC3, TRPC4, TRPC4AP, TRPC5, TRPC6, TRPC7, TRPM1, TRPM2, TRPM3, TRPM4, TRPM5, TRPM6, TRPM7, TRPM8, TRPV1, TRPV2, TRPV3, TRPV4, TRPV5, TRPV6, TSC22D3, TTYH1, TTYH2, TTYH3, TUSC3, UBA52, UNC79, UNC80, VCP, VLDLR, WWP1, YME1L1, ZDHHC8